Organism: Eucalyptus grandis
Source: MapMan bin assignment (PLAZA 5.0)

Genes assigned to this bin (1):
- LOC104415840 (RNA cytidine acetyltransferase 1)

MapMan bin: RNA processing > RNA modification > acetylation > tRNA/rRNA cytidine acetyltransferase
Identifier: 16.5.9.1
Parent bin: RNA processing > RNA modification > acetylation
